cyclic electron flow

Organism: Cucumis sativus
Source: CucumberCyc enzyme list, placed on PMN pathways by enzyme name (computationally predicted pathway/genome database)

Reactions in order:
1. hν [cytosol] + a reduced plastocyanin [in] + an oxidized ferredoxin [iron-sulfur] cluster [out] => an oxidized plastocyanin [in] + a reduced ferredoxin [iron-sulfur] cluster [out] (EC 1.97.1.12; RXN-15479)
   enzyme: photosystem I, encoded by Cucsa.048130, Cucsa.319700, Cucsa.219060, Cucsa.235110, Cucsa.236610, Cucsa.089270, Cucsa.349790, Cucsa.384310, Cucsa.100880, Cucsa.042230
   follows step 3
2. 2 reduced ferredoxin [iron-sulfur] cluster [out] + 6 H+ [out] + a plastoquinone => 4 H+ + 2 oxidized ferredoxin [iron-sulfur] cluster [out] + a plastoquinol (EC 7.1.1.10; RXN-22408)
   no enzyme is linked to this step in the database
3. a plastoquinol + 2 oxidized plastocyanin [in] + 2 H+ [out] => a plastoquinone + 4 H+ [in] + 2 reduced plastocyanin [in] (EC 7.1.1.6; PLASTOQUINOL--PLASTOCYANIN-REDUCTASE-RXN)
   enzyme: plastoquinol-plastocyanin reductase, encoded by Cucsa.148060, Cucsa.180050

Genes (12): Cucsa.048130, Cucsa.319700, Cucsa.219060, Cucsa.235110, Cucsa.236610, Cucsa.089270, Cucsa.349790, Cucsa.384310, Cucsa.100880, Cucsa.042230, Cucsa.148060, Cucsa.180050

Identifier: PWY-8270
Pathway class: Electron Transfer Chains; Photosynthesis
Expected taxonomic range: Cyanobacteriota; Dictyochophyceae; Glaucocystophyceae; Chlorarachniophyceae; Raphidophyceae; Eustigmatophyceae; Dinophyceae; Chromerida; Bacillariophyta; Cryptophyta; Haptophyceae; Xanthophyceae; Chlorophyta; Euglenozoa; Rhodophyta; Phaeophyceae; Chrysophyceae; Bacteria; Viridiplantae

Summary (from the reference record of this pathway):
The aerobic photosynthesis pathway generates two main products: proton motive force (which is translated to ATP production by ATP synthase) and NADPH. When the ATP supply drops and the level of NADPH rises, plant chloroplasts and cyanobacteria can shift to an alternative pathway that bypasses photosystem II, called "cyclic electron flow". In this pathway the electrons generated by photosystem I are transferred to ferredoxin, just like they are in regular photosynthesis. However, instead of transferring those electrons to EC 1.18.1.2, which results in NADPH production, the ferredoxin transfers the electrons to the NDH-1 complex, which returns them to the plastoquinone pool. Plastoquinol delivers the elelctrons to EC 7.1.1.6 (known better as the cytochrome b6f complex), which generates proton motive force due to the Q-cycle and transfers the electrons to plastocyanin. Plastocyanin delivers the electron back to photosystem I, closing the cycle. The truncated cycle bypasses NADPH production, but generates ATP due to the proton motive force generated by EC 7.1.1.6.
